# Pinene, camphor and geraniol degradation - Delftia lacustris
KEGG pathway dla00907
Organism: Delftia lacustris (Prokaryotes > Bacteria > Betaproteobacteria > Delftia)
Genes are placed on KEGG's reference pathway by orthology. The organism may not use every step.
Class: Metabolism > Metabolism of terpenoids and polyketides

## Reactions
  3-Hydroxy-3-(4-methylpent-3-en-1-yl)glutaryl-CoA => 7-Methyl-3-oxo-6-octenoyl-CoA. 3-Hydroxy-3-(4-methylpent-3-en-1-yl)glutaryl-CoA <=> 7-Methyl-3-oxo-6-octenoyl-CoA + Acetate (R08090, EC 4.1.3.4). Catalysed by hydroxymethylglutaryl-CoA lyase: I6G47_07740, I6G47_08855, I6G47_09800, I6G47_25775.
  7-Methyl-3-oxo-6-octenoyl-CoA => 5-Methylhex-4-enoyl-CoA. 7-Methyl-3-oxo-6-octenoyl-CoA + CoA <=> 5-Methylhex-4-enoyl-CoA + Acetyl-CoA (R08091, EC 2.3.1.16). Catalysed by acetyl-CoA acyltransferase: I6G47_00065, I6G47_07055, I6G47_13260, I6G47_17580, I6G47_17840, I6G47_21190.
  (2E)-5-Methylhexa-2,4-dienoyl-CoA => 3-Hydroxy-5-methylhex-4-enoyl-CoA. (2E)-5-Methylhexa-2,4-dienoyl-CoA + H2O <=> 3-Hydroxy-5-methylhex-4-enoyl-CoA (R08093, EC 4.2.1.17). Catalysed by enoyl-CoA hydratase: I6G47_16995.
  5-Methyl-3-oxo-4-hexenoyl-CoA => 3-Methylcrotonyl-CoA. 5-Methyl-3-oxo-4-hexenoyl-CoA + CoA <=> 3-Methylcrotonyl-CoA + Acetyl-CoA (R08095, EC 2.3.1.16). Catalysed by acetyl-CoA acyltransferase: I6G47_00065, I6G47_07055, I6G47_13260, I6G47_17580, I6G47_17840, I6G47_21190.
  cis-2-Methyl-5-isopropylhexa-2,5-dienoyl-CoA => 3-Hydroxy-2,6-dimethyl-5-methylene-heptanoyl-CoA. cis-2-Methyl-5-isopropylhexa-2,5-dienoyl-CoA + H2O <=> 3-Hydroxy-2,6-dimethyl-5-methylene-heptanoyl-CoA (R06411, EC 4.2.1.17). Catalysed by enoyl-CoA hydratase: I6G47_16995.
  trans-2-Methyl-5-isopropylhexa-2,5-dienoyl-CoA => 3-Hydroxy-2,6-dimethyl-5-methylene-heptanoyl-CoA. trans-2-Methyl-5-isopropylhexa-2,5-dienoyl-CoA + H2O <=> 3-Hydroxy-2,6-dimethyl-5-methylene-heptanoyl-CoA (R06412, EC 4.2.1.17). Catalysed by enoyl-CoA hydratase: I6G47_16995.
